Cholesterol biosynthesis in Otus sunia

Class: Steroid biosynthesis. Proteins placed by automatic annotation (unreviewed entries).

Member: 7-dehydrocholesterol reductase (EC 1.3.1.21). Genes: ENSOSUG00000013730.1 (A0A8C8BKR6)
  cholesterol + NADP(+) = 7-dehydrocholesterol + NADPH + H(+) [RHEA:23984]
  7-dehydrodesmosterol + NADPH + H(+) = desmosterol + NADP(+) [RHEA:46740]
Member: Delta(14)-sterol reductase (EC 1.3.1.70). Genes: ENSOSUG00000007212.1 (A0A8C8AV68)
  4,4-dimethyl-8,14-cholestadien-3beta-ol + NADPH + H(+) = 4,4-dimethyl-5alpha-cholest-8-en-3beta-ol + NADP(+) [RHEA:46812]
  5alpha-cholest-8,14-dien-3beta-ol + NADPH + H(+) = 5alpha-cholest-8-en-3beta-ol + NADP(+) [RHEA:46456]
  4,4-dimethyl-5alpha-cholesta-8,24-dien-3beta-ol + NADP(+) = 4,4-dimethyl-5alpha-cholesta-8,14,24-trien-3beta-ol + NADPH + H(+) [RHEA:18561]
